Protein biosynthesis > organelle machinery > translation elongation > elongation factor (EF-G)
Tripterygium wilfordii, MapMan bin assignment (PLAZA 5.0)

Identifier: 17.7.4.3
Parent bin: Protein biosynthesis > organelle machinery > translation elongation

Genes assigned to this bin (3):
- TWI59G0672
- TWI14G0062
- TWI81G0267
